Organism: Cronobacter sakazakii ATCC BAA-894. Proteins placed by automatic annotation (unreviewed entries).

Member: trehalose-phosphatase (EC 3.1.3.12). Genes: ESA_01334 (A7MEE8)
  alpha,alpha-trehalose 6-phosphate + H2O = alpha,alpha-trehalose + phosphate [RHEA:23420]
Other members. Genes: ESA_pESA3p05542 (A7MRL2)

Pathway: trehalose biosynthesis (glycan biosynthesis) in Cronobacter sakazakii ATCC BAA-894.
